Phytohormone action > auxin > transport > polar auxin transport > regulatory protein (BIG)
Zostera marina, MapMan bin assignment (PLAZA 5.0)

Identifier: 11.2.4.1.3
Parent bin: Phytohormone action > auxin > transport > polar auxin transport

Genes assigned to this bin (1):
- Zosma03g20470
